Organism: Hymenobacter gelipurpurascens. Proteins placed by automatic annotation (unreviewed entries).

Member: beta-ketoacyl-[acyl-carrier-protein] synthase III (EC 2.3.1.180). Genes: fabH (SAMN06265337_0899, A0A212TCJ3), fabH (SAMN06265337_1151, A0A212TG32)
  malonyl-[ACP] + acetyl-CoA + H(+) = 3-oxobutanoyl-[ACP] + CO2 + CoA [RHEA:12080]
Member: 3-oxoacyl-[acyl-carrier-protein] reductase (EC 1.1.1.100). Genes: SAMN06265337_1826 (A0A212TML7)
  a (3R)-hydroxyacyl-[ACP] + NADP(+) = a 3-oxoacyl-[ACP] + NADPH + H(+) [RHEA:17397]
Member: beta-ketoacyl-[acyl-carrier-protein] synthase I (EC 2.3.1.41); beta-ketoacyl-[acyl-carrier-protein] synthase II (EC 2.3.1.179). Genes: SAMN06265337_2127 (A0A212TPW2)
  a fatty acyl-[ACP] + malonyl-[ACP] + H(+) = a 3-oxoacyl-[ACP] + holo-[ACP] + CO2 [RHEA:22836]
  (9Z)-hexadecenoyl-[ACP] + malonyl-[ACP] + H(+) = 3-oxo-(11Z)-octadecenoyl-[ACP] + holo-[ACP] + CO2 [RHEA:55040]
Other members. Genes: SAMN06265337_1153 (A0A212TFL8), acpP (SAMN06265337_2128, A0A212TPK3), acpP (SAMN06265337_3514, A0A212UEZ5)

Pathway: fatty acid biosynthesis (lipid metabolism) in Hymenobacter gelipurpurascens.
